Organism: Oryza glaberrima

Inferred computationally, by protein orthology, from the curated rice pathway; names of forms and residue numbers follow that pathway's proteins.

Steps:

(1) trans->(E)-beta-caryophyllene+diphosphate
Reaction: FAPP → PPi + (E)-beta-caryophyllene
Location: plastid stroma
Catalyst: ORGLA04G0220600, carbon-oxygen lyase activity, acting on phosphates (EC 4.2.3)
Where:
  FAPP = 2-trans,6-trans-farnesyl diphosphate(3-)
  (E)-beta-caryophyllene = (-)-beta-caryophyllene

Members (1): ORGLA04G0220600

Name of the pathway: Oleoresin sesquiterpene volatiles biosynthesis
Plant Reactome R-OGL-1119328; GO: sesquiterpene biosynthetic process (GO:0051762)

Part of: Secondary metabolism